Organism: Solanum tuberosum
Source: MapMan bin assignment (PLAZA 5.0)

Genes assigned to this bin (3):
- LOC102586873 (TPR repeat-containing thioredoxin TTL1-like)
- LOC102604617 (TPR repeat-containing thioredoxin TTL1)
- PGSC0003DMG400021304

MapMan bin: Phytohormone action > brassinosteroid > perception and signal transduction > scaffold protein (TTL)
Identifier: 11.3.2.5
Parent bin: Phytohormone action > brassinosteroid > perception and signal transduction
